# Galactose metabolism - Luteolibacter sp. LG18
KEGG pathway lui00052
Organism: Luteolibacter sp. LG18 (Prokaryotes > Bacteria > Verrucomicrobiota > Luteolibacter)
Genes are placed on KEGG's reference pathway by orthology. The organism may not use every step.
Class: Metabolism > Carbohydrate metabolism

UDP-Galf biosynthesis, UDP-Glc => UDP-Galf (module M01004, complete in this genome):
1) UDP-glucose <=> UDP-alpha-D-galactose (R00291, EC 5.1.3.2). Catalysed by UDP-glucose 4-epimerase: llg_25580.
2) UDP-alpha-D-galactose <=> UDP-alpha-D-galactofuranose (R00505, EC 5.4.99.9). Catalysed by UDP-galactopyranose mutase: llg_16060.

Galactose degradation, Leloir pathway, galactose => alpha-D-glucose-1P (module M00632, partly present):
1) D-Galactose <=> alpha-D-Galactose (R10619, EC 5.1.3.3). Catalysed by aldose 1-epimerase: galM_1 (llg_24530), galM_2 (llg_32080).
2) alpha-D-Galactose => alpha-D-Galactose 1-phosphate. ATP + alpha-D-Galactose <=> ADP + alpha-D-Galactose 1-phosphate (R01092, EC 2.7.1.6). Catalysed by galactokinase: galK (llg_24480).
3) alpha-D-Galactose 1-phosphate + UDP-glucose <=> UDP-alpha-D-galactose + D-Glucose 1-phosphate. Reaction R00955. No gene is listed for this step.
4) UDP-alpha-D-galactose <=> UDP-glucose. Reaction R00291 (llg_25580), as in step 1 of module M01004.

Further reactions:
D-Tagatose 6-phosphate <=> D-Tagatose 1,6-bisphosphate. D-Tagatose 6-phosphate + ATP <=> D-Tagatose 1,6-bisphosphate + ADP (R03236, EC 2.7.1.11). Catalysed by 6-phosphofructokinase 1: pfkA_1 (llg_13750); ATP-dependent phosphofructokinase / diphosphate-dependent phosphofructokinase: pfkA_2 (llg_41300).
D-Tagatose 6-phosphate <=> D-Tagatose 1,6-bisphosphate. CTP + D-Tagatose 6-phosphate <=> CDP + D-Tagatose 1,6-bisphosphate (R03237, EC 2.7.1.11). Catalysed by 6-phosphofructokinase 1: pfkA_1.
D-Tagatose 6-phosphate <=> D-Tagatose 1,6-bisphosphate. UTP + D-Tagatose 6-phosphate <=> UDP + D-Tagatose 1,6-bisphosphate (R03238, EC 2.7.1.11). Catalysed by 6-phosphofructokinase 1: pfkA_1.
D-Tagatose 6-phosphate <=> D-Tagatose 1,6-bisphosphate. ITP + D-Tagatose 6-phosphate <=> IDP + D-Tagatose 1,6-bisphosphate (R03239, EC 2.7.1.11). Catalysed by 6-phosphofructokinase 1: pfkA_1.
Lactose => alpha-D-Glucose + D-Galactose. Lactose + H2O <=> alpha-D-Glucose + D-Galactose (R01678, EC 3.2.1.23). Catalysed by beta-galactosidase: llg_32510, llg_45420.
alpha-D-Glucose <=> alpha-D-Glucose 6-phosphate. ATP + alpha-D-Glucose <=> ADP + alpha-D-Glucose 6-phosphate (R01786, EC 2.7.1.2). Catalysed by glucokinase: llg_10180.
Galactan => D-Galactose. Galactan + H2O <=> D-Galactose + Galactan (R01105, EC 3.2.1.23). Catalysed by beta-galactosidase: llg_32510, llg_45420; beta-galactosidase: llg_28320, llg_41370.
alpha-D-Galactosyl-(1->3)-1D-myo-inositol <=> D-Galactose + myo-Inositol. alpha-D-Galactosyl-(1->3)-1D-myo-inositol + H2O <=> myo-Inositol + D-Galactose (R01194, EC 3.2.1.22). Catalysed by alpha-galactosidase: llg_14520, llg_25480, llg_27860.
Raffinose => Sucrose. Raffinose + H2O <=> D-Galactose + Sucrose (R01103, EC 3.2.1.22). Catalysed by alpha-galactosidase: llg_14520, llg_25480, llg_27860.
Sucrose => D-Glucose + D-Fructose. Sucrose + H2O <=> D-Fructose + D-Glucose (R00801, EC 3.2.1.20). Catalysed by alpha-glucosidase: llg_19910.
Melibiose => D-Galactose + D-Glucose. Melibiose + H2O <=> D-Galactose + D-Glucose (R01101, EC 3.2.1.22). Catalysed by alpha-galactosidase: llg_14520, llg_25480, llg_27860.
Stachyose => D-Galactose + Raffinose. Stachyose + H2O <=> Raffinose + D-Galactose (R03634, EC 3.2.1.22). Catalysed by alpha-galactosidase: llg_14520, llg_25480, llg_27860.
D-Gal alpha 1->6D-Gal alpha 1->6D-Glucose => Melibiose + D-Galactose. D-Gal alpha 1->6D-Gal alpha 1->6D-Glucose + H2O <=> D-Galactose + Melibiose (R05549, EC 3.2.1.22). Catalysed by alpha-galactosidase: llg_14520, llg_25480, llg_27860.
D-Glucose 1-phosphate <=> UDP-glucose. UTP + D-Glucose 1-phosphate <=> Diphosphate + UDP-glucose (R00289, EC 2.7.7.9). Catalysed by UTP--glucose-1-phosphate uridylyltransferase: llg_36160.
D-Glucose 1-phosphate <=> alpha-D-Glucose 6-phosphate (R00959, EC 5.4.2.2). Catalysed by phosphoglucomutase: pgcA (llg_33590).
3-beta-D-Galactosyl-sn-glycerol <=> Glycerol + D-Galactose. 3-beta-D-Galactosyl-sn-glycerol + H2O <=> D-Galactose + Glycerol (R01104, EC 3.2.1.22). Catalysed by alpha-galactosidase: llg_14520, llg_25480, llg_27860.
Epimelibiose <=> D-Mannose + D-Galactose. Epimelibiose + H2O <=> D-Mannose + D-Galactose (R01329, EC 3.2.1.22). Catalysed by alpha-galactosidase: llg_14520, llg_25480, llg_27860.
Melibiitol <=> D-Sorbitol + D-Galactose. Melibiitol + H2O <=> D-Sorbitol + D-Galactose (R02926, EC 3.2.1.22). Catalysed by alpha-galactosidase: llg_14520, llg_25480, llg_27860.

Modules complete in this genome:
UDP-Galf biosynthesis, UDP-Glc => UDP-Galf (M01004)
